IMP biosynthesis via de novo pathway in Streptomyces populi

Class: Purine metabolism. Proteins placed by automatic annotation (unreviewed entries).

Sub-pathway: IMP from 5-formamido-1-(5-phospho-D-ribosyl)imidazole-4-carboxamide
Step 1 of 1: IMP cyclohydrolase (EC 3.5.4.10); phosphoribosylaminoimidazolecarboxamide formyltransferase (EC 2.1.2.3). Genes: purH (CW362_30310, A0A2I0SH81)
  IMP + H2O = 5-formamido-1-(5-phospho-D-ribosyl)imidazole-4-carboxamide [RHEA:18445]
  (6R)-10-formyltetrahydrofolate + 5-amino-1-(5-phospho-beta-D-ribosyl)imidazole-4-carboxamide = 5-formamido-1-(5-phospho-D-ribosyl)imidazole-4-carboxamide + (6S)-5,6,7,8-tetrahydrofolate [RHEA:22192]

Sub-pathway: N(1)-(5-phospho-D-ribosyl)glycinamide from 5-phospho-alpha-D-ribose 1-diphosphate
Step 1 of 2: amidophosphoribosyltransferase (EC 2.4.2.14). Genes: purF (CW362_30810, A0A2I0SGY2)
  5-phospho-beta-D-ribosylamine + L-glutamate + diphosphate = 5-phospho-alpha-D-ribose 1-diphosphate + L-glutamine + H2O [RHEA:14905]
Step 2 of 2: phosphoribosylamine--glycine ligase (EC 6.3.4.13). Genes: purD (CW362_30905, A0A2I0SGZ3)
  5-phospho-beta-D-ribosylamine + glycine + ATP = N(1)-(5-phospho-beta-D-ribosyl)glycinamide + ADP + phosphate + H(+) [RHEA:17453]

Sub-pathway: N(2)-formyl-N(1)-(5-phospho-D-ribosyl)glycinamide from N(1)-(5-phospho-D-ribosyl)glycinamide (10-formyl THF route)
Step 1 of 1: phosphoribosylglycinamide formyltransferase 1 (EC 2.1.2.2). Genes: purN (CW362_30315, A0A2I0SH71)
  N(1)-(5-phospho-beta-D-ribosyl)glycinamide + (6R)-10-formyltetrahydrofolate = N(2)-formyl-N(1)-(5-phospho-beta-D-ribosyl)glycinamide + (6S)-5,6,7,8-tetrahydrofolate + H(+) [RHEA:15053]

Sub-pathway: 5-amino-1-(5-phospho-D-ribosyl)imidazole from N(2)-formyl-N(1)-(5-phospho-D-ribosyl)glycinamide
Step 1 of 2: phosphoribosylformylglycinamidine synthase (EC 6.3.5.3). Genes: purL (CW362_30835, A0A2I0SGY5), purS (CW362_30845, A0A2I0SH02)
  N(2)-formyl-N(1)-(5-phospho-beta-D-ribosyl)glycinamide + L-glutamine + ATP + H2O = 2-formamido-N(1)-(5-O-phospho-beta-D-ribosyl)acetamidine + L-glutamate + ADP + phosphate + H(+) [RHEA:17129]
Step 1 of 2: phosphoribosylformylglycinamidine synthase (EC 6.3.5.3); glutaminase (EC 3.5.1.2). Genes: purQ (CW362_30840, A0A2I0SGY6)
  N(2)-formyl-N(1)-(5-phospho-beta-D-ribosyl)glycinamide + L-glutamine + ATP + H2O = 2-formamido-N(1)-(5-O-phospho-beta-D-ribosyl)acetamidine + L-glutamate + ADP + phosphate + H(+) [RHEA:17129]
  L-glutamine + H2O = L-glutamate + NH4(+) [RHEA:15889]
Step 2 of 2: phosphoribosylformylglycinamidine cyclo-ligase (EC 6.3.3.1). Genes: purM (CW362_30805, A0A2I0SGY3)
  2-formamido-N(1)-(5-O-phospho-beta-D-ribosyl)acetamidine + ATP = 5-amino-1-(5-phospho-beta-D-ribosyl)imidazole + ADP + phosphate + H(+) [RHEA:23032]

Sub-pathway: 5-amino-1-(5-phospho-D-ribosyl)imidazole-4-carboxylate from 5-amino-1-(5-phospho-D-ribosyl)imidazole (N5-CAIR route)
Step 1 of 2: 5-(carboxyamino)imidazole ribonucleotide synthase (EC 6.3.4.18). Genes: purK (CW362_18885, A0A2I0SNG5)
  5-amino-1-(5-phospho-beta-D-ribosyl)imidazole + hydrogencarbonate + ATP = 5-carboxyamino-1-(5-phospho-D-ribosyl)imidazole + ADP + phosphate + 2 H(+) [RHEA:19317]
Step 2 of 2: 5-(carboxyamino)imidazole ribonucleotide mutase (EC 5.4.99.18). Genes: purE (CW362_18880, A0A2I0SNB9)
  5-carboxyamino-1-(5-phospho-D-ribosyl)imidazole + H(+) = 5-amino-1-(5-phospho-D-ribosyl)imidazole-4-carboxylate [RHEA:13193]

Sub-pathway: 5-amino-1-(5-phospho-D-ribosyl)imidazole-4-carboxamide from 5-amino-1-(5-phospho-D-ribosyl)imidazole-4-carboxylate
Step 1 of 2: phosphoribosylaminoimidazolesuccinocarboxamide synthase (EC 6.3.2.6). Genes: purC (CW362_30890, A0A2I0SGZ7)
  5-amino-1-(5-phospho-D-ribosyl)imidazole-4-carboxylate + L-aspartate + ATP = (2S)-2-[5-amino-1-(5-phospho-beta-D-ribosyl)imidazole-4-carboxamido]succinate + ADP + phosphate + 2 H(+) [RHEA:22628]
Step 2 of 2: adenylosuccinate lyase (EC 4.3.2.2). Genes: CW362_18400 (A0A2I0SNH9)
  (2S)-2-[5-amino-1-(5-phospho-beta-D-ribosyl)imidazole-4-carboxamido]succinate = 5-amino-1-(5-phospho-beta-D-ribosyl)imidazole-4-carboxamide + fumarate [RHEA:23920]
  N(6)-(1,2-dicarboxyethyl)-AMP = fumarate + AMP [RHEA:16853]

Sub-pathway: formate from 10-formyl-5,6,7,8-tetrahydrofolate
Step 1 of 1: formyltetrahydrofolate deformylase (EC 3.5.1.10). Genes: purU (CW362_37665, A0A2I0SDE8)
  (6R)-10-formyltetrahydrofolate + H2O = (6S)-5,6,7,8-tetrahydrofolate + formate + H(+) [RHEA:19833]
